Lanosterol biosynthesis in Nadsonia fulvescens var. elongata DSM 6958

Class: Terpene metabolism. Proteins placed by automatic annotation (unreviewed entries).

Sub-pathway: lanosterol from farnesyl diphosphate
Step 1 of 3: squalene synthase (EC 2.5.1.21). Genes: NADFUDRAFT_48414 (A0A1E3PQP9)
  2 (2E,6E)-farnesyl diphosphate + NADH + H(+) = squalene + 2 diphosphate + NAD(+) [RHEA:32299]
  2 (2E,6E)-farnesyl diphosphate + NADPH + H(+) = squalene + 2 diphosphate + NADP(+) [RHEA:32295]
Step 2 of 3: squalene monooxygenase (EC 1.14.14.17). Genes: NADFUDRAFT_81361 (A0A1E3PSS0)
  squalene + reduced [NADPH--hemoprotein reductase] + O2 = (S)-2,3-epoxysqualene + oxidized [NADPH--hemoprotein reductase] + H2O + H(+) [RHEA:25282]
